Organism: Yersinia pseudotuberculosis IP 32953. Proteins placed by automatic annotation (unreviewed entries).

Member: pyruvate, water dikinase (EC 2.7.9.2). Genes: ppsA (YPTB2318, Q66A14)
  pyruvate + ATP + H2O = phosphoenolpyruvate + AMP + phosphate + 2 H(+) [RHEA:11364]

Pathway: gluconeogenesis (carbohydrate biosynthesis) in Yersinia pseudotuberculosis IP 32953.
